Tryptophan metabolism in Victivallis vadensis DSM 14823
Subsystem of AGORA2 Victivallis vadensis DSM 14823, a genome-scale metabolic model of Victivallis vadensis DSM 14823, version 2.01. It holds 8 reactions and 7 genes.

1. anthranilate synthase, EC 4.1.3.27
   chorismate + L-glutamine -> anthranilate + L-glutamate + H+ + Pyruvate  (cytosol)
   Genes: Victivallis_vadensis_DSM_14823__.RAST.CDS.4226 and Victivallis_vadensis_DSM_14823__.RAST.CDS.4227

2. anthranilate phosphoribosyltransferase, EC 2.4.2.18
   anthranilate + 5-Phospho-alpha-D-ribose 1-diphosphate -> Diphosphate + N-(5-Phospho-D-ribosyl)anthranilate  (cytosol)
   Genes: Victivallis_vadensis_DSM_14823__.RAST.CDS.4228

3. phosphoribosylanthranilate isomerase, EC 5.3.1.24
   N-(5-Phospho-D-ribosyl)anthranilate <-> 1-(2-Carboxyphenylamino)-1-deoxy-D-ribulose 5-phosphate  (cytosol)
   Genes: Victivallis_vadensis_DSM_14823__.RAST.CDS.4230

4. indole-3-glycerol-phosphate synthase, EC 4.1.1.48
   1-(2-Carboxyphenylamino)-1-deoxy-D-ribulose 5-phosphate + H+ -> C-(3-Indolyl)-glycerol 3-phosphate + CO2 + H2O  (cytosol)
   Genes: Victivallis_vadensis_DSM_14823__.RAST.CDS.4229

5. tryptophan synthase (indoleglycerol phosphate), EC 4.2.1.20
   C-(3-Indolyl)-glycerol 3-phosphate + L-serine -> Glyceraldehyde 3-phosphate + H2O + L-tryptophan  (cytosol)
   Genes: Victivallis_vadensis_DSM_14823__.RAST.CDS.4232 and Victivallis_vadensis_DSM_14823__.RAST.CDS.4231

6. (1S,2R)-1-C-(indol-3-yl)glycerol 3-phosphate, EC 4.2.1.20
   C-(3-Indolyl)-glycerol 3-phosphate <-> Glyceraldehyde 3-phosphate + Indole  (cytosol)
   Genes: Victivallis_vadensis_DSM_14823__.RAST.CDS.4232 and Victivallis_vadensis_DSM_14823__.RAST.CDS.4231

7. tryptophan synthase (indole), EC 4.2.1.122, 4.2.1.20
   Indole + L-serine -> H2O + L-tryptophan  (cytosol)
   Genes: Victivallis_vadensis_DSM_14823__.RAST.CDS.4232 and Victivallis_vadensis_DSM_14823__.RAST.CDS.4231

8. anthranilate synthase 2, EC 4.1.3.27
   chorismate + Ammonium -> anthranilate + H2O + H+ + Pyruvate  (cytosol)
   Genes: Victivallis_vadensis_DSM_14823__.RAST.CDS.4227 and Victivallis_vadensis_DSM_14823__.RAST.CDS.4226